Organism: Lactococcus allomyrinae. Proteins placed by automatic annotation (unreviewed entries).

Sub-pathway: acetyl-CoA from acetate
Step 1 of 2: acetate kinase (EC 2.7.2.1). Genes: ackA (D7I46_08050, A0A387BFY6), ackA (D7I46_08025, A0A387BJ25)
  acetate + ATP = acetyl phosphate + ADP [RHEA:11352]

Pathway: acetyl-CoA biosynthesis (metabolic intermediate biosynthesis) in Lactococcus allomyrinae.
